IMP biosynthesis via salvage pathway in Chrysochromulina tobinii

Class: Purine metabolism. Proteins placed by automatic annotation (unreviewed entries).

Sub-pathway: IMP from hypoxanthine
Step 1 of 1: hypoxanthine phosphoribosyltransferase (EC 2.4.2.8). Genes: Ctob_002190 (A0A0M0J6I2)
  IMP + diphosphate = hypoxanthine + 5-phospho-alpha-D-ribose 1-diphosphate [RHEA:17973]

Not placed at a step:
Other members. Genes: Ctob_010888 (A0A0M0K5Z4)
